# D-Amino acid metabolism - Anabaena cylindrica
KEGG pathway acy00470
Organism: Anabaena cylindrica (Prokaryotes > Bacteria > Cyanobacteriota > Anabaena)
Genes are placed on KEGG's reference pathway by orthology. The organism may not use every step.
Class: Metabolism > Metabolism of other amino acids

[Reactions]
  L-Alanine <=> D-Alanine (R00401, EC 5.1.1.1). Catalysed by alanine racemase: Anacy_0520.
  D-Alanine => D-Alanyl-D-alanine. ATP + 2 D-Alanine <=> ADP + Orthophosphate + D-Alanyl-D-alanine (R01150, EC 6.3.2.4). Catalysed by D-alanine-D-alanine ligase: Anacy_2243.
  D-Glutamine => D-Glutamate. D-Glutamine + H2O <=> D-Glutamate + Ammonia (R01579, EC 3.5.1.2). Catalysed by glutaminase: Anacy_0162, Anacy_4366; phosphoribosylformylglycinamidine synthase subunit PurQ / glutaminase: Anacy_3902.
  D-Glutamate => UDP-N-acetylmuramoyl-L-alanyl-D-glutamate. ATP + UDP-N-acetylmuramoyl-L-alanine + D-Glutamate <=> ADP + Orthophosphate + UDP-N-acetylmuramoyl-L-alanyl-D-glutamate (R02783, EC 6.3.2.9). Catalysed by UDP-N-acetylmuramoylalanine--D-glutamate ligase: Anacy_2275.
  D-Glutamate => N-Acetyl-D-glutamate. D-Glutamate + Acetyl-CoA <=> N-Acetyl-D-glutamate + CoA (R13096, EC 2.3.1.-). Catalysed by D-glutamate N-acetyltransferase: Anacy_1137.
  N-Acetyl-D-glutamate <=> N-Acetyl-L-glutamate (R13097, EC 5.1.1.25). Catalysed by L-Ala-D/L-Glu epimerase / N-acetyl-D-glutamate racemase: Anacy_1136.
  L-Glutamate <=> D-Glutamate (R00260, EC 5.1.1.3). Catalysed by glutamate racemase: Anacy_0568.
  LL-2,6-Diaminoheptanedioate <=> meso-2,6-Diaminoheptanedioate (R02735, EC 5.1.1.7). Catalysed by diaminopimelate epimerase: Anacy_1129.
  meso-2,6-Diaminoheptanedioate => L-Lysine. meso-2,6-Diaminoheptanedioate <=> L-Lysine + CO2 (R00451, EC 4.1.1.20). Catalysed by diaminopimelate decarboxylase: Anacy_4307, Anacy_1907.
